EMBL GEMs Actinoalloteichus hymeniacidonis HPA177 T DSM 45092 T: Glycine and Serine Metabolism
Organism: Actinoalloteichus hymeniacidonis HPA177 T DSM 45092 T
10 reactions and 14 genes.
The model file names no subsystems; reactions are grouped by the subsystem or pathway that their identifiers have in BiGG, VMH, KEGG or MetaCyc, so a group may be only a fragment of its pathway.

1. Alanine glyoxylate aminotransferase  irreversible, EC 2.6.1.44
   L-Alanine + Glyoxylate <=> Glycine + Pyruvate  (cytosol)
   Genes: WP_069848333.1

2. Glycine hydroxymethyltransferase, reversible, EC 2.1.2.1
   L-Serine + 5,6,7,8-Tetrahydrofolate <=> Glycine + H2O + 5,10-Methylenetetrahydrofolate  (cytosol)
   Genes: WP_084642676.1

3. D-serine dehydrogenase
   NADP+ + D-Serine <=> 2-Aminomalonate semialdehyde + H+ + NADPH  (cytosol)
   Genes: WP_069850068.1 or WP_069853193.1

4. L-serine dehydrogenase, EC 1.1.1.276
   NADP+ + L-Serine <=> 2-Aminomalonate semialdehyde + H+ + NADPH  (cytosol)
   Genes: WP_069850068.1 or WP_069853193.1

5. Glycerate kinase, EC 2.7.1.31
   ATP + (R)-Glycerate => D-Glycerate 2-phosphate + ADP + H+  (cytosol)
   Genes: WP_084643228.1

6. Phosphoglycerate dehydrogenase, EC 1.1.1.95
   3-Phospho-D-glycerate + NAD+ => 3-Phosphohydroxypyruvate + H+ + NADH  (cytosol)
   Genes: WP_069845850.1 or WP_069851020.1 or WP_069851859.1 or WP_069854148.1

7. Phosphoserine transaminase, EC 2.6.1.52
   3-Phosphohydroxypyruvate + L-Glutamate => 2-Oxoglutarate + O-Phospho-L-serine  (cytosol)
   Genes: WP_069852580.1

8. Phosphoserine phosphatase (L-serine), EC 3.1.3.3
   H2O + O-Phospho-L-serine => Phosphate + L-Serine  (cytosol)
   Genes: WP_069847336.1 or WP_084642428.1

9. L-serine deaminase, EC 4.3.1.19
   L-Serine => Ammonium + Pyruvate  (cytosol)
   Genes: WP_069846663.1

10. L-threonine dehydrogenase, EC 1.1.1.103
   NAD+ + L-Threonine => L-2-Amino-3-oxobutanoate + H+ + NADH  (cytosol)
   Genes: WP_069853929.1

Genes: WP_069848333.1, WP_069850068.1, WP_069853193.1, WP_084642676.1, WP_084643228.1, WP_069845850.1, WP_069851020.1, WP_069851859.1, WP_069854148.1, WP_069852580.1, WP_069847336.1, WP_084642428.1, WP_069846663.1, WP_069853929.1